Pathway: ErbB signaling pathway - Numida meleagris (helmeted guineafowl)
KEGG pathway nmel04012
Organism: Numida meleagris (helmeted guineafowl) (Eukaryotes > Animals > Birds > Galliformes)
The steps and any description are KEGG's general ones. This genome's genes are matched to them by orthology.
Class: Environmental Information Processing > Signal transduction

The ErbB family of receptor tyrosine kinases (RTKs) couples binding of extracellular growth factor ligands to intracellular signaling pathways regulating diverse biologic responses, including proliferation, differentiation, cell motility, and survival. Ligand binding to the four closely related members of this RTK family -epidermal growth factor receptor (EGFR, also known as ErbB-1 or HER1), ErbB-2 (HER2), ErbB-3 (HER3), and ErbB-4 (HER4)-induces the formation of receptor homo- and heterodimers and the activation of the intrinsic kinase domain, resulting in phosphorylation on specific tyrosine residues (pY) within the cytoplasmic tail. Signaling effectors containing binding pockets for pY-containing peptides are recruited to activated receptors and induce the various signaling pathways. The Shc- and/or Grb2-activated mitogen-activated protein kinase (MAPK) pathway is a common target downstream of all ErbB receptors. Similarly, the phosphatidylinositol-3-kinase (PI-3K) pathway is directly or indirectly activated by most ErbBs. Several cytoplasmic docking proteins appear to be recruited by specific ErbB receptors and less exploited by others. These include the adaptors Crk, Nck, the phospholipase C gamma (PLCgamma), the intracellular tyrosine kinase Src, or the Cbl E3 ubiquitin protein ligase.

Interactions and regulation (reference wiring, genes placed by orthology)
- EGF activates EGFR.
- EGFR activates PLCG1/PLCG2/110393955 [PLCG1] by phosphorylation.
- PLCG1/PLCG2/110393955 [PLCG1] is linked to CAMK2B group (CAMK2B, CAMK2D, CAMK2G, CAMK2A) via D-myo-Inositol 1,4,5-trisphosphate.
- PLCG1/PLCG2/110393955 [PLCG1] is linked to PRKCA via Diacylglycerol.
- EGFR activates PLCG1/PLCG2/110393955 [PLCG1] by phosphorylation.
- TGFA activates EGFR.
- AREG activates EGFR.

Genes
- EGF (110399042): pro-epidermal growth factor [K04357]
- TGFA (110387213): protransforming growth factor alpha [K08774]
- AREG (110398732): amphiregulin [K09782]
- EGFR (110393050): epidermal growth factor receptor [K04361; EC 2.7.10.1]
- ERBB2 (110388649): receptor tyrosine-protein kinase erbB-2 [K05083; EC 2.7.10.1]
- 110393955: 1-phosphatidylinositol 4,5-bisphosphate phosphodiesterase gamma-1-like isoform X1 [K01116; EC 3.1.4.11]
- PLCG1 (110408143): 1-phosphatidylinositol 4,5-bisphosphate phosphodiesterase gamma-1 isoform X1 [K01116; EC 3.1.4.11]
- PLCG2 (110404260): 1-phosphatidylinositol 4,5-bisphosphate phosphodiesterase gamma-2 [K05859; EC 3.1.4.11]
- CAMK2B (110387161): calcium/calmodulin-dependent protein kinase type II subunit beta isoform X1 [K04515; EC 2.7.11.17]
- CAMK2D (110397346): calcium/calmodulin-dependent protein kinase type II subunit delta isoform X1 [K04515; EC 2.7.11.17]
- CAMK2G (110399309): calcium/calmodulin-dependent protein kinase type II subunit gamma isoform X1 [K04515; EC 2.7.11.17]
- CAMK2A (110405364): calcium/calmodulin-dependent protein kinase type II subunit alpha isoform X1 [K04515; EC 2.7.11.17]
- PRKCA (110407228): protein kinase [K02677; EC 2.7.11.13]

Compounds on the reference map, across all species
Calcium cation; Diacylglycerol; D-myo-Inositol 1,4,5-trisphosphate; Phosphatidylinositol-3,4,5-trisphosphate

Related pathways
- MAPK signaling pathway; Calcium signaling pathway; Cell cycle; mTOR signaling pathway
